A KEGG organism pathway
Organism: Halococcoides cellulosivorans (Prokaryotes > Archaea > Methanobacteriota > Halococcoides)
Genes are placed on KEGG's reference pathway by orthology. The organism may not use every step.

Reaction sequence 1 (genes listed for only part of it):
Step 1: Chorismate <=> Isochorismate (R01717, EC 5.4.4.2). Catalysed by menaquinone-specific isochorismate synthase: HARCEL1_09130.
Step 2: Isochorismate => 2-Succinyl-5-enolpyruvyl-6-hydroxy-3-cyclohexene-1-carboxylate. Isochorismate + 2-Oxoglutarate <=> 2-Succinyl-5-enolpyruvyl-6-hydroxy-3-cyclohexene-1-carboxylate + CO2 (R08165, EC 2.2.1.9). Catalysed by 2-succinyl-5-enolpyruvyl-6-hydroxy-3-cyclohexene-1-carboxylate synthase: HARCEL1_09125.
Step 3: 2-Succinyl-5-enolpyruvyl-6-hydroxy-3-cyclohexene-1-carboxylate => (1R,6R)-6-Hydroxy-2-succinylcyclohexa-2,4-diene-1-carboxylate. Reaction R08166. No gene is listed for this step.
Step 4: (1R,6R)-6-Hydroxy-2-succinylcyclohexa-2,4-diene-1-carboxylate => 2-Succinylbenzoate. 2-Succinylbenzoate + H2O <=> (1R,6R)-6-Hydroxy-2-succinylcyclohexa-2,4-diene-1-carboxylate (R04031, EC 4.2.1.113). Catalysed by o-succinylbenzoate synthase: HARCEL1_07085.
Step 5: 2-Succinylbenzoate => 2-Succinylbenzoyl-CoA. ATP + 2-Succinylbenzoate + CoA <=> AMP + Diphosphate + 2-Succinylbenzoyl-CoA (R04030, EC 6.2.1.26). Catalysed by o-succinylbenzoate---CoA ligase: HARCEL1_07080.
Step 6: 2-Succinylbenzoyl-CoA <=> 1,4-Dihydroxy-2-naphthoyl-CoA. 2-Succinylbenzoyl-CoA <=> 1,4-Dihydroxy-2-naphthoyl-CoA + H2O (R07263, EC 4.1.3.36). Catalysed by naphthoate synthase: HARCEL1_07555.
Step 7: 1,4-Dihydroxy-2-naphthoyl-CoA => 1,4-Dihydroxy-2-naphthoate. Reaction R07262. No gene is listed for this step.
Step 8: 1,4-Dihydroxy-2-naphthoate + all-trans-Polyprenyl diphosphate => Demethylmenaquinol. all-trans-Polyprenyl diphosphate + 1,4-Dihydroxy-2-naphthoate <=> Demethylmenaquinol + Diphosphate + CO2 (R10757, EC 2.5.1.74). Catalysed by 1,4-dihydroxy-2-naphthoate polyprenyltransferase: HARCEL1_07090.
Step 9: Demethylmenaquinol => Menaquinol. Reaction R09736. No gene is listed for this step.

Further reactions:
- 4-Hydroxy-3-polyprenylbenzoate => 2-Polyprenylphenol. 2-Polyprenylphenol + CO2 <=> 4-Hydroxy-3-polyprenylbenzoate (R04985, EC 4.1.1.98). Catalysed by flavin prenyltransferase: HARCEL1_02645.

Name of this pathway: Ubiquinone and other terpenoid-quinone biosynthesis - Halococcoides cellulosivorans
KEGG pathway harc00130
Class: Metabolism > Metabolism of cofactors and vitamins

Ubiquinone (UQ), also called coenzyme Q, and plastoquinone (PQ) are electron carriers in oxidative phosphorylation and photosynthesis, respectively. The quinoid nucleus of ubiquinone is derived from the shikimate pathway; 4-hydroxybenzoate is directly formed from chorismate in bacteria, while it can be formed from either chorismate or tyrosine in yeast. The following biosynthesis of terpenoid moiety involves reactions of prenylation, decarboxylation, and three hydroxylations alternating with three methylations. The order of these reactions are somewhat different between bacteria and yeast. Phylloquinone (vitamin K1), menaquinone (vitamin K2), and tocopherol (vitamin E) are fat-soluble vitamins. Phylloquinone is a compound present in all photosynthetic plants serving as a cofactor for photosystem I-mediated electron transport. Menaquinone is an obligatory component of the electron-transfer pathway in bacteria.
